L-threonine biosynthesis in Novispirillum itersonii

Class: Amino-acid biosynthesis. Proteins placed by automatic annotation (unreviewed entries).

Sub-pathway: L-threonine from L-aspartate
Step 1 of 5: aspartate kinase (EC 2.7.2.4). Genes: FHS48_001371 (A0A7W9ZEF7)
  L-aspartate + ATP = 4-phospho-L-aspartate + ADP [RHEA:23776]
Step 4 of 5: homoserine kinase (EC 2.7.1.39). Genes: thrB (FHS48_003538, A0A7W9ZIH3)
  L-homoserine + ATP = O-phospho-L-homoserine + ADP + H(+) [RHEA:13985]

Not placed at a step:
Other members. Genes: FHS48_002307 (A0A7W9ZG44)
